1,4-dihydroxy-2-naphthoate biosynthesis in Prevotella veroralis F0319

Class: Quinol/quinone metabolism. Proteins placed by automatic annotation (unreviewed entries).

Sub-pathway: 1,4-dihydroxy-2-naphthoate from chorismate
Step 2 of 7: 2-succinyl-5-enolpyruvyl-6-hydroxy-3-cyclohexene-1-carboxylic-acid synthase (EC 2.2.1.9). Genes: menD (HMPREF0973_00789, C9MMF9)
  isochorismate + 2-oxoglutarate + H(+) = 5-enolpyruvoyl-6-hydroxy-2-succinyl-cyclohex-3-ene-1-carboxylate + CO2 [RHEA:25593]
Step 6 of 7: 1,4-dihydroxy-2-naphthoyl-CoA synthase (EC 4.1.3.36). Genes: menB (HMPREF0973_00788, C9MMF8)
  2-succinylbenzoyl-CoA + H(+) = 1,4-dihydroxy-2-naphthoyl-CoA + H2O [RHEA:26562]
